One subsystem of EMBL GEMs Planktothrix tepida PCC 9214, a genome-scale metabolic model of Planktothrix tepida PCC 9214: 88 reactions and 37 genes.
The model file names no subsystems; reactions are grouped by the subsystem or pathway that their identifiers have in BiGG, VMH, KEGG or MetaCyc, so a group may be only a fragment of its pathway.

1. 1,2 diacylglycerol transport via flipping (periplasm to cytoplasm, n-C12:0)
   1,2-Diacyl-sn-glycerol (didodecanoyl, n-C12:0) [periplasm] => 1,2-Diacyl-sn-glycerol (didodecanoyl, n-C12:0) [cytosol]

2. 1,2 diacylglycerol transport via flipping (periplasm to cytoplasm, n-C14:0)
   1,2-Diacyl-sn-glycerol (ditetradecanoyl, n-C14:0) [periplasm] => 1,2-Diacyl-sn-glycerol (ditetradecanoyl, n-C14:0) [cytosol]

3. 1,2 diacylglycerol transport via flipping (periplasm to cytoplasm, n-C16:0)
   1,2-Diacyl-sn-glycerol (dihexadecanoyl, n-C16:0) [periplasm] => 1,2-Diacyl-sn-glycerol (dihexadecanoyl, n-C16:0) [cytosol]

4. 1,2 diacylglycerol transport via flipping (periplasm to cytoplasm, n-C18:0)
   1,2-Diacyl-sn-glycerol (dioctadecanoyl, n-C18:0) [periplasm] => 1,2-Diacyl-sn-glycerol (dioctadecanoyl, n-C18:0) [cytosol]

5. 1,4-alpha-D-glucan transport via ABC system (periplasm)
   ATP [cytosol] + H2O [cytosol] + 1,4-alpha-D-glucan [periplasm] => 1,4-alpha-D-glucan [cytosol] + ADP [cytosol] + H+ [cytosol] + Phosphate [cytosol]

6. 2-Acyl-sn-glycero-3-phosphatidate (n-C16:1) transporter via facilitated diffusion (periplasm)
   2-hexadec-9-enoyl-sn-glycerol 3-phosphate [periplasm] => 2-hexadec-9-enoyl-sn-glycerol 3-phosphate [cytosol]

7. 2-Acyl-sn-glycero-3-phosphoethanolamine (n-C12:0) transporter via facilitated diffusion (periplasm)
   2-Acyl-sn-glycero-3-phosphoethanolamine (n-C12:0) [periplasm] => 2-Acyl-sn-glycero-3-phosphoethanolamine (n-C12:0) [cytosol]

8. 2-Acyl-sn-glycero-3-phosphoethanolamine (n-C14:0) transporter via facilitated diffusion (periplasm)
   2-Acyl-sn-glycero-3-phosphoethanolamine (n-C14:0) [periplasm] => 2-Acyl-sn-glycero-3-phosphoethanolamine (n-C14:0) [cytosol]

9. 2-Acyl-sn-glycero-3-phosphoethanolamine (n-C16:0) transporter via facilitated diffusion (periplasm)
   2-Acyl-sn-glycero-3-phosphoethanolamine (n-C16:0) [periplasm] => 2-Acyl-sn-glycero-3-phosphoethanolamine (n-C16:0) [cytosol]

10. 2-Acyl-sn-glycero-3-phosphoethanolamine (n-C16:1) transporter via facilitated diffusion (periplasm)
   2-Acyl-sn-glycero-3-phosphoethanolamine (n-C16:1) [periplasm] => 2-Acyl-sn-glycero-3-phosphoethanolamine (n-C16:1) [cytosol]

11. 2-Acyl-sn-glycero-3-phosphoethanolamine (n-C18:0) transporter via facilitated diffusion (periplasm)
   2-Acyl-sn-glycero-3-phosphoethanolamine (n-C18:0) [periplasm] => 2-Acyl-sn-glycero-3-phosphoethanolamine (n-C18:0) [cytosol]

12. 2-Acyl-sn-glycero-3-phosphoethanolamine (n-C18:1) transporter via facilitated diffusion (periplasm)
   2-Acyl-sn-glycero-3-phosphoethanolamine (n-C18:1) [periplasm] => 2-Acyl-sn-glycero-3-phosphoethanolamine (n-C18:1) [cytosol]

13. 2-Acyl-sn-glycero-3-phosphoglycerol (n-C14:1) transporter via facilitated diffusion (periplasm)
   2-Acyl-sn-glycero-3-phosphoglycerol (n-C14:1) [periplasm] => 2-Acyl-sn-glycero-3-phosphoglycerol (n-C14:1) [cytosol]

14. 2-Acyl-sn-glycero-3-phosphoglycerol (n-C16:0) transporter via facilitated diffusion (periplasm)
   2-Acyl-sn-glycero-3-phosphoglycerol (n-C16:0) [periplasm] => 2-Acyl-sn-glycero-3-phosphoglycerol (n-C16:0) [cytosol]

15. 2-Acyl-sn-glycero-3-phosphoglycerol (n-C18:0) transporter via facilitated diffusion (periplasm)
   2-Acyl-sn-glycero-3-phosphoglycerol (n-C18:0) [periplasm] => 2-Acyl-sn-glycero-3-phosphoglycerol (n-C18:0) [cytosol]

16. 2-Acyl-sn-glycero-3-phosphoglycerol (n-C18:1) transporter via facilitated diffusion (periplasm)
   2-Acyl-sn-glycero-3-phosphoglycerol (n-C18:1) [periplasm] => 2-Acyl-sn-glycero-3-phosphoglycerol (n-C18:1) [cytosol]

17. Na+/Acetate symport (periplasm)
   Acetate [periplasm] + Sodium [periplasm] <=> Acetate [cytosol] + Sodium [cytosol]
   Genes: WP_072717131.1

18. D-alanyl-D-alanine (DalaDala) transport via ABC system (periplasm)
   ATP [cytosol] + H2O [cytosol] + D-Alanyl-D-alanine [periplasm] => ADP [cytosol] + D-Alanyl-D-alanine [cytosol] + H+ [cytosol] + Phosphate [cytosol]

19. L-arginine transport via ABC system (periplasm), EC 3.6.3.21
   ATP [cytosol] + H2O [cytosol] + L-Arginine [periplasm] => ADP [cytosol] + L-Arginine [cytosol] + H+ [cytosol] + Phosphate [cytosol]
   Genes: WP_072718603.1 and WP_072718604.1 and WP_072718605.1 and WP_072718607.1

20. L-aspartate transport via ABC system (periplasm), EC 3.6.3.21
   ATP [cytosol] + H2O [cytosol] + L-Aspartate [periplasm] => ADP [cytosol] + L-Aspartate [cytosol] + H+ [cytosol] + Phosphate [cytosol]
   Genes: WP_072718603.1 and WP_072718604.1 and WP_072718605.1 and WP_072718607.1

21. L-aspartate transport in via proton symport (periplasm)
   L-Aspartate [periplasm] + H+ [periplasm] => L-Aspartate [cytosol] + H+ [cytosol]
   Genes: WP_072719151.1

22. Bicarbonate transport via ABC system (periplasm)
   ATP [cytosol] + H2O [cytosol] + Bicarbonate [periplasm] => ADP [cytosol] + H+ [cytosol] + Bicarbonate [cytosol] + Phosphate [cytosol]
   Genes: WP_072718090.1 and WP_072718564.1 and WP_072718566.1 and WP_072718567.1

23. Butanol transport via proton symport (periplasm)
   H+ [periplasm] + Butanol [periplasm] <=> H+ [cytosol] + Butanol [cytosol]

24. Butanesulfonate transport via ABC system (periplasm)
   ATP [cytosol] + H2O [cytosol] + Butanesulfonate [periplasm] => ADP [cytosol] + Butanesulfonate [cytosol] + H+ [cytosol] + Phosphate [cytosol]
   Genes: WP_072718219.1 and WP_072718220.1 and WP_072718794.1

25. Cellobiose transport via PEPPyr PTS
   Phosphoenolpyruvate [cytosol] + Cellobiose [extracellular space] => Pyruvate [cytosol] + 6pgg c [cytosol]

26. CO2 transporter via diffusion (periplasm)
   CO2 [periplasm] <=> CO2 [cytosol]
   Genes: none (spontaneous)

27. Copper transport via ABC system (periplasm), EC 3.6.3.4
   ATP [cytosol] + H2O [cytosol] + Cu2+ [periplasm] => ADP [cytosol] + Cu2+ [cytosol] + H+ [cytosol] + Phosphate [cytosol]
   Genes: WP_072721199.1

28. L-cysteine export via facilitated transport
   L-Cysteine [cytosol] => L-Cysteine [periplasm]
   Genes: WP_072717691.1

29. D-alanine transport in via proton symport (periplasm)
   D-Alanine [periplasm] + H+ [periplasm] => D-Alanine [cytosol] + H+ [cytosol]

30. D-arabinose transport via proton symport (periplasm)
   H+ [periplasm] + D Arabinose [periplasm] => H+ [cytosol] + D Arabinose [cytosol]

31. Ethanesulfonate transport via ABC system (periplasm)
   ATP [cytosol] + H2O [cytosol] + Ethanesulfonate [periplasm] => ADP [cytosol] + Ethanesulfonate [cytosol] + H+ [cytosol] + Phosphate [cytosol]
   Genes: (WP_072718219.1 and WP_072718220.1 and WP_072718794.1) or (WP_072718219.1 and WP_072718220.1 and WP_083579956.1)

32. Ethanol reversible transport via diffusion (periplasm)
   Ethanol [periplasm] <=> Ethanol [cytosol]
   Genes: none (spontaneous)

33. Fatty-acid--CoA ligase (isobutanoate transport via vectoral Co-A coupling)
   ATP [cytosol] + CoA [cytosol] + H+ [periplasm] + Isobutyrate [periplasm] => AMP [cytosol] + H+ [cytosol] + Diphosphate [cytosol] + Isobutyryl-CoA [cytosol]
   Genes: WP_072720633.1

34. Fatty-acid--CoA ligase (butanoate transport via vectoral Co-A coupling)
   ATP [cytosol] + CoA [cytosol] + Butyrate (n-C4:0) [periplasm] + H+ [periplasm] => AMP [cytosol] + Butanoyl-CoA [cytosol] + H+ [cytosol] + Diphosphate [cytosol]
   Genes: WP_072720633.1

35. Fatty-acid--CoA ligase (isovalerate transport via vectoral Co-A coupling)
   ATP [cytosol] + CoA [cytosol] + H+ [periplasm] + 3-Methylbutanoic acid [periplasm] => AMP [cytosol] + H+ [cytosol] + Diphosphate [cytosol] + Isovaleryl-CoA [cytosol]
   Genes: WP_072720633.1

36. Iron (II) transport via ABC system (GTP) (periplasm)
   GTP [cytosol] + H2O [cytosol] + Fe2+ [periplasm] => Fe2+ [cytosol] + GDP [cytosol] + H+ [cytosol] + Phosphate [cytosol]
   Genes: WP_072718024.1

37. Iron (III) transport via ABC system (GTP) (periplasm)
   GTP [cytosol] + H2O [cytosol] + Fe3+ [periplasm] => Fe3+ [cytosol] + GDP [cytosol] + H+ [cytosol] + Phosphate [cytosol]
   Genes: WP_072718024.1

38. Enterochelin transport2 via ABC system periplasm
   ATP [cytosol] + Enterochelin [cytosol] + H2O [cytosol] => ADP [cytosol] + H+ [cytosol] + Phosphate [cytosol] + Enterochelin [periplasm]

39. D-galactose transport in via proton symport (periplasm)
   D-Galactose [periplasm] + H+ [periplasm] => D-Galactose [cytosol] + H+ [cytosol]
   Genes: WP_072718999.1

40. D-glucose transport in via proton symport (periplasm)
   D-Glucose [periplasm] + H+ [periplasm] => D-Glucose [cytosol] + H+ [cytosol]
   Genes: WP_072718999.1 or WP_072720649.1

41. L-glutamate transport via ABC system (periplasm), EC 3.6.3.21
   ATP [cytosol] + H2O [cytosol] + L-Glutamate [periplasm] => ADP [cytosol] + L-Glutamate [cytosol] + H+ [cytosol] + Phosphate [cytosol]
   Genes: WP_072718603.1 and WP_072718604.1 and WP_072718605.1 and WP_072718607.1

42. L-glutamate transport via proton symport, reversible (periplasm)
   L-Glutamate [periplasm] + H+ [periplasm] <=> L-Glutamate [cytosol] + H+ [cytosol]
   Genes: WP_072719151.1

43. Na+/glutamate symport (periplasm)
   L-Glutamate [periplasm] + Sodium [periplasm] => L-Glutamate [cytosol] + Sodium [cytosol]
   Genes: WP_072722240.1

44. Glycolate transport via proton symport, reversible (periplasm)
   Glycolate [periplasm] + H+ [periplasm] <=> Glycolate [cytosol] + H+ [cytosol]

45. Glycolate transport via sodium symport (periplasm)
   Glycolate [periplasm] + Sodium [periplasm] => Glycolate [cytosol] + Sodium [cytosol]
   Genes: WP_072717131.1

46. Glycerol transport via channel (periplasm)
   Glycerol [cytosol] <=> Glycerol [periplasm]
   Genes: none (spontaneous)

47. Reduced glutathione via ABC system (periplasm)
   ATP [cytosol] + H2O [cytosol] + Reduced glutathione [periplasm] => ADP [cytosol] + Reduced glutathione [cytosol] + H+ [cytosol] + Phosphate [cytosol]
   Genes: (WP_072717351.1 and WP_072717352.1 and WP_072718127.1 and WP_072718971.1) or (WP_072717351.1 and WP_072718127.1 and WP_072718971.1 and WP_072719427.1)

48. Bicarbonate transport (Na/HCO3 cotransport periplasme)
   Sodium [periplasm] + Bicarbonate [periplasm] => Bicarbonate [cytosol] + Sodium [cytosol]
   Genes: WP_072720848.1

49. H2O transport via diffusion (periplasm)
   H2O [periplasm] <=> H2O [cytosol]
   Genes: WP_072719312.1 (can also be spontaneous)

50. Hexanoate transport via proton symport, reversible (periplasm)
   H+ [periplasm] + Hexanoate (n-C6:0) [periplasm] <=> H+ [cytosol] + Hexanoate (n-C6:0) [cytosol]

51. L-histidine transport via ABC system (periplasm), EC 3.6.3.21
   ATP [cytosol] + H2O [cytosol] + L-Histidine [periplasm] => ADP [cytosol] + H+ [cytosol] + L-Histidine [cytosol] + Phosphate [cytosol]
   Genes: WP_072718603.1 and WP_072718604.1 and WP_072718605.1 and WP_072718607.1

52. L-isoleucine transport via ABC system (periplasm)
   ATP [cytosol] + H2O [cytosol] + L-Isoleucine [periplasm] => ADP [cytosol] + H+ [cytosol] + L-Isoleucine [cytosol] + Phosphate [cytosol]
   Genes: WP_072718603.1 and WP_072718604.1 and WP_072718605.1 and WP_072718607.1

53. Isethionate transport via ABC system (periplasm)
   ATP [cytosol] + H2O [cytosol] + Isethionic acid [periplasm] => ADP [cytosol] + H+ [cytosol] + Isethionic acid [cytosol] + Phosphate [cytosol]
   Genes: (WP_072718219.1 and WP_072718220.1 and WP_072718794.1) or (WP_072718219.1 and WP_072718220.1 and WP_083579956.1)

54. L-leucine transport via ABC system (periplasm)
   ATP [cytosol] + H2O [cytosol] + L-Leucine [periplasm] => ADP [cytosol] + H+ [cytosol] + L-Leucine [cytosol] + Phosphate [cytosol]
   Genes: WP_072718603.1 and WP_072718604.1 and WP_072718605.1 and WP_072718607.1

55. Melibiose transport in via symport (periplasm)
   H+ [periplasm] + Melibiose [periplasm] => H+ [cytosol] + Melibiose [cytosol]
   Genes: WP_072719397.1

56. Methanol reversible transport via diffusion (periplasm)
   Methanol [periplasm] <=> Methanol [cytosol]
   Genes: none (spontaneous)

57. Methanesulfonate transport via ABC system (periplasm)
   ATP [cytosol] + H2O [cytosol] + Methanesulfonate [periplasm] => ADP [cytosol] + H+ [cytosol] + Methanesulfonate [cytosol] + Phosphate [cytosol]
   Genes: (WP_072718219.1 and WP_072718220.1 and WP_072718794.1) or (WP_072718219.1 and WP_072718220.1 and WP_083579956.1)

58. Ammonium transport out via K+ antiport (periplasm)
   Potassium [cytosol] + Ammonium [periplasm] => Ammonium [cytosol] + Potassium [periplasm]
   Genes: WP_083580140.1

59. Nitrate transport via ABC system (periplasm), EC 3.6.3.26
   ATP [cytosol] + H2O [cytosol] + Nitrate [periplasm] => ADP [cytosol] + H+ [cytosol] + Nitrate [cytosol] + Phosphate [cytosol]
   Genes: WP_072718090.1 and WP_072718092.1 and WP_072718564.1

60. Oxalate:Formate antiporter (periplasm)
   Formate [cytosol] + Oxalate [periplasm] <=> Oxalate [cytosol] + Formate [periplasm]

61. Phosphatidate transport via ABC system (n-C12:0, periplasm)
   ATP [cytosol] + H2O [cytosol] + 1,2-didodecanoyl-sn-glycerol 3-phosphate [cytosol] => ADP [cytosol] + H+ [cytosol] + Phosphate [cytosol] + 1,2-didodecanoyl-sn-glycerol 3-phosphate [periplasm]
   Genes: WP_072719412.1 or WP_072720850.1

62. Phosphatidate transport via ABC system (n-C14:0, periplasm)
   ATP [cytosol] + H2O [cytosol] + 1,2-ditetradecanoyl-sn-glycerol 3-phosphate [cytosol] => ADP [cytosol] + H+ [cytosol] + Phosphate [cytosol] + 1,2-ditetradecanoyl-sn-glycerol 3-phosphate [periplasm]
   Genes: WP_072719412.1 or WP_072720850.1

63. Phosphatidate transport via ABC system (n-C16:0, periplasm)
   ATP [cytosol] + H2O [cytosol] + 1,2-dihexadecanoyl-sn-glycerol 3-phosphate [cytosol] => ADP [cytosol] + H+ [cytosol] + Phosphate [cytosol] + 1,2-dihexadecanoyl-sn-glycerol 3-phosphate [periplasm]
   Genes: WP_072719412.1 or WP_072720850.1

64. Phosphatidate transport via ABC system (n-C18:0, periplasm)
   ATP [cytosol] + H2O [cytosol] + 1,2-dioctadecanoyl-sn-glycerol 3-phosphate [cytosol] => ADP [cytosol] + H+ [cytosol] + Phosphate [cytosol] + 1,2-dioctadecanoyl-sn-glycerol 3-phosphate [periplasm]
   Genes: WP_072719412.1 or WP_072720850.1

65. Phenylacetic acid transport via sodium symport MSF
   Sodium [periplasm] + Phenylacetic acid [periplasm] <=> Sodium [cytosol] + Phenylacetic acid [cytosol]
   Genes: WP_072717131.1

66. Phosphatidylethanolamine transport via ABC system (n-C12:0, periplasm)
   ATP [cytosol] + H2O [cytosol] + Phosphatidylethanolamine (didodecanoyl, n-C12:0) [cytosol] => ADP [cytosol] + H+ [cytosol] + Phosphate [cytosol] + Phosphatidylethanolamine (didodecanoyl, n-C12:0) [periplasm]
   Genes: WP_072719412.1 or WP_072720850.1

67. Phosphatidylethanolamine transport via ABC system (n-C14:0, periplasm)
   ATP [cytosol] + H2O [cytosol] + Phosphatidylethanolamine (ditetradecanoyl, n-C14:0) [cytosol] => ADP [cytosol] + H+ [cytosol] + Phosphate [cytosol] + Phosphatidylethanolamine (ditetradecanoyl, n-C14:0) [periplasm]
   Genes: WP_072719412.1 or WP_072720850.1

68. Phosphatidylethanolamine transport via ABC system (n-C16:0, periplasm)
   ATP [cytosol] + H2O [cytosol] + Phosphatidylethanolamine (dihexadecanoyl, n-C16:0) [cytosol] => ADP [cytosol] + H+ [cytosol] + Phosphate [cytosol] + Phosphatidylethanolamine (dihexadecanoyl, n-C16:0) [periplasm]
   Genes: WP_072719412.1 or WP_072720850.1

69. Phosphatidylethanolamine transport via ABC system (n-C16:1, periplasm)
   ATP [cytosol] + H2O [cytosol] + Phosphatidylethanolamine (dihexadec-9enoyl, n-C16:1) [cytosol] => ADP [cytosol] + H+ [cytosol] + Phosphate [cytosol] + Phosphatidylethanolamine (dihexadec-9enoyl, n-C16:1) [periplasm]
   Genes: WP_072719412.1 or WP_072720850.1

70. Phosphatidylethanolamine transport via ABC system (n-C18:0, periplasm)
   ATP [cytosol] + H2O [cytosol] + Phosphatidylethanolamine (dioctadecanoyl, n-C18:0) [cytosol] => ADP [cytosol] + H+ [cytosol] + Phosphate [cytosol] + Phosphatidylethanolamine (dioctadecanoyl, n-C18:0) [periplasm]
   Genes: WP_072719412.1 or WP_072720850.1

71. Phosphatidylethanolamine transport via ABC system (n-C18:1, periplasm)
   ATP [cytosol] + H2O [cytosol] + Phosphatidylethanolamine (dioctadec-11-enoyl, n-C18:1) [cytosol] => ADP [cytosol] + H+ [cytosol] + Phosphate [cytosol] + Phosphatidylethanolamine (dioctadec-11-enoyl, n-C18:1) [periplasm]
   Genes: WP_072719412.1 or WP_072720850.1

72. Phosphatidylglycerol transport via ABC system (n-C14:1, periplasm)
   ATP [cytosol] + H2O [cytosol] + Phosphatidylglycerol (ditetradec-7-enoyl, n-C14:1) [cytosol] => ADP [cytosol] + H+ [cytosol] + Phosphate [cytosol] + Phosphatidylglycerol (ditetradec-7-enoyl, n-C14:1) [periplasm]
   Genes: WP_072719412.1 or WP_072720850.1

73. Phosphatidylglycerol transport via ABC system (n-C16:0, periplasm)
   ATP [cytosol] + H2O [cytosol] + Phosphatidylglycerol (dihexadecanoyl, n-C16:0) [cytosol] => ADP [cytosol] + H+ [cytosol] + Phosphate [cytosol] + Phosphatidylglycerol (dihexadecanoyl, n-C16:0) [periplasm]
   Genes: WP_072719412.1 or WP_072720850.1

74. Phosphatidylglycerol transport via ABC system (n-C16:1, periplasm)
   ATP [cytosol] + H2O [cytosol] + Phosphatidylglycerol (dihexadec-9-enoyl, n-C16:1) [cytosol] => ADP [cytosol] + H+ [cytosol] + Phosphate [cytosol] + Phosphatidylglycerol (dihexadec-9-enoyl, n-C16:1) [periplasm]
   Genes: WP_072719412.1 or WP_072720850.1

75. Phosphatidylglycerol transport via ABC system (n-C18:0, periplasm)
   ATP [cytosol] + H2O [cytosol] + Phosphatidylglycerol (dioctadecanoyl, n-C18:0) [cytosol] => ADP [cytosol] + H+ [cytosol] + Phosphate [cytosol] + Phosphatidylglycerol (dioctadecanoyl, n-C18:0) [periplasm]
   Genes: WP_072719412.1 or WP_072720850.1

76. Phosphatidylglycerol transport via ABC system (n-C18:1, periplasm)
   ATP [cytosol] + H2O [cytosol] + Phosphatidylglycerol (dioctadec-11-enoyl, n-C18:1) [cytosol] => ADP [cytosol] + H+ [cytosol] + Phosphate [cytosol] + Phosphatidylglycerol (dioctadec-11-enoyl, n-C18:1) [periplasm]
   Genes: WP_072719412.1 or WP_072720850.1

77. Phosphatidylglycerophosphate transport via ABC system (n-C16:0, periplasm)
   ATP [cytosol] + H2O [cytosol] + Phosphatidylglycerophosphate (dihexadecanoyl, n-C16:0) [cytosol] => ADP [cytosol] + H+ [cytosol] + Phosphate [cytosol] + Phosphatidylglycerophosphate (dihexadecanoyl, n-C16:0) [periplasm]
   Genes: WP_072719412.1 or WP_072720850.1

78. Phosphatidylglycerophosphate transport via ABC system (n-C18:1, periplasm)
   ATP [cytosol] + H2O [cytosol] + Phosphatidylglycerophosphate (dioctadec-11-enoyl, n-C18:1) [cytosol] => ADP [cytosol] + H+ [cytosol] + Phosphate [cytosol] + Phosphatidylglycerophosphate (dioctadec-11-enoyl, n-C18:1) [periplasm]
   Genes: WP_072719412.1 or WP_072720850.1

79. H+/Propionate symporter (periplasm)
   H+ [periplasm] + Propionate (n-C3:0) [periplasm] => H+ [cytosol] + Propionate (n-C3:0) [cytosol]

80. L-proline transport via ABC system (periplasm)
   ATP [cytosol] + H2O [cytosol] + L-Proline [periplasm] => ADP [cytosol] + H+ [cytosol] + Phosphate [cytosol] + L-Proline [cytosol]
   Genes: WP_072718603.1 and WP_072718604.1 and WP_072718605.1 and WP_072718607.1

81. Putrescine transport via ABC system (periplasm), EC 3.6.3.31
   ATP [cytosol] + H2O [cytosol] + Putrescine [periplasm] => ADP [cytosol] + H+ [cytosol] + Phosphate [cytosol] + Putrescine [cytosol]
   Genes: WP_072718116.1

82. Putrescine transport in via proton symport
   H+ [periplasm] + Putrescine [periplasm] => H+ [cytosol] + Putrescine [cytosol]
   Genes: WP_072722113.1

83. Sulfoacetate transport via ABC system (periplasm)
   ATP [cytosol] + H2O [cytosol] + Sulfoacetate [periplasm] => ADP [cytosol] + H+ [cytosol] + Phosphate [cytosol] + Sulfoacetate [cytosol]
   Genes: WP_072718219.1 and WP_072718220.1 and WP_072718794.1

84. Taurine transport via ABC system (periplasm), EC 3.6.3.36
   ATP [cytosol] + H2O [cytosol] + Taurine [periplasm] => ADP [cytosol] + H+ [cytosol] + Phosphate [cytosol] + Taurine [cytosol]
   Genes: WP_072718219.1 and WP_072718220.1 and WP_083579956.1

85. UHBZ1t LPAREN pp RPAREN
   H+ [periplasm] + 4-Hydroxybenzoate [periplasm] <=> 4-Hydroxybenzoate [cytosol] + H+ [cytosol]

86. L-valine transport via ABC system (periplasm)
   ATP [cytosol] + H2O [cytosol] + L-Valine [periplasm] => ADP [cytosol] + H+ [cytosol] + Phosphate [cytosol] + L-Valine [cytosol]
   Genes: WP_072718603.1 and WP_072718604.1 and WP_072718605.1 and WP_072718607.1

87. Indole transport via proton symport, irreversible (periplasm)
   H+ [cytosol] + Indole [cytosol] => H+ [periplasm] + Indole [periplasm]
   Genes: WP_072718508.1 or (WP_072718508.1 and WP_083579931.1)

88. Indole transport via proton symport, reversible (periplasm)
   H+ [periplasm] + Indole [periplasm] <=> H+ [cytosol] + Indole [cytosol]

Subsystem: Transport, Inner Membrane